MapMan bin: Lipid metabolism > sphingolipid biosynthesis > serine C-palmitoyltransferase complex > catalytic subunit LCB1
Species: Brassica rapa
Database: MapMan bin assignment (PLAZA 5.0)
Identifier: 5.4.1.1
Parent bin: Lipid metabolism > sphingolipid biosynthesis > serine C-palmitoyltransferase complex

Genes assigned to this bin (2):
- BraA03t15496Z
- BraA01t00227Z
